# Monobactam biosynthesis - Pseudomonas poae
KEGG pathway ppz00261
Organism: Pseudomonas poae (Prokaryotes > Bacteria > other Gammaproteobacteria > Pseudomonas)
Projected from a reference pathway through KEGG orthologs, so not all of it need apply to this organism.
Class: Metabolism > Biosynthesis of other secondary metabolites

## Reactions
  L-4-Hydroxyphenylglycine + L-Arginine + L-Serine => Nocardicin G. 5 ATP + 3 L-4-Hydroxyphenylglycine + L-Arginine + L-Serine + H2O <=> 5 AMP + 5 Diphosphate + Nocardicin G + L-4-Hydroxyphenylglycyl-L-arginine (R10880). Catalysed by MbtH protein: H045_12840.
  L-Aspartate => 4-Phospho-L-aspartate. ATP + L-Aspartate <=> ADP + 4-Phospho-L-aspartate (R00480, EC 2.7.2.4). Catalysed by aspartate kinase: H045_14780.
  Sulfate => Adenylyl sulfate. ATP + Sulfate <=> Diphosphate + Adenylyl sulfate (R00529, EC 2.7.7.4). Catalysed by bifunctional enzyme CysN/CysC: H045_00630; sulfate adenylyltransferase subunit 2: H045_00625.
  Pyruvate + L-Aspartate 4-semialdehyde => (2S,4S)-4-Hydroxy-2,3,4,5-tetrahydrodipicolinate. L-Aspartate 4-semialdehyde + Pyruvate <=> (2S,4S)-4-Hydroxy-2,3,4,5-tetrahydrodipicolinate + H2O (R10147, EC 4.3.3.7). Catalysed by 4-hydroxy-tetrahydrodipicolinate synthase: H045_03980.
  (2S,4S)-4-Hydroxy-2,3,4,5-tetrahydrodipicolinate => 2,3,4,5-Tetrahydrodipicolinate. 2,3,4,5-Tetrahydrodipicolinate + NAD+ + H2O <=> (2S,4S)-4-Hydroxy-2,3,4,5-tetrahydrodipicolinate + NADH + H+ (R04198, EC 1.17.1.8). Catalysed by 4-hydroxy-tetrahydrodipicolinate reductase: H045_16890.
  (2S,4S)-4-Hydroxy-2,3,4,5-tetrahydrodipicolinate => 2,3,4,5-Tetrahydrodipicolinate. 2,3,4,5-Tetrahydrodipicolinate + NADP+ + H2O <=> (2S,4S)-4-Hydroxy-2,3,4,5-tetrahydrodipicolinate + NADPH + H+ (R04199, EC 1.17.1.8). Catalysed by 4-hydroxy-tetrahydrodipicolinate reductase: H045_16890.
  Tabtoxinine-beta-lactam => N1-Acetyl-tabtoxinine-beta-lactam. Acetyl-CoA + Tabtoxinine-beta-lactam <=> CoA + N1-Acetyl-tabtoxinine-beta-lactam (R10893, EC 2.3.1.-). Catalysed by acetyltransferase: H045_23710.

## Other genes on the map
  H045_12195: aspartate-semialdehyde dehydrogenase [K00133; EC 1.2.1.11]
